A KEGG organism pathway
Organism: Corynebacterium genitalium (Prokaryotes > Bacteria > Actinomycetota > Corynebacterium)
Projected from a reference pathway through KEGG orthologs, so not all of it need apply to this organism.

Reactions:
Anthraniloyl-CoA => 2-Methylquinolin-4-ol. Anthraniloyl-CoA + 2 Malonyl-CoA <=> 2-Methylquinolin-4-ol + 3 CO2 + 3 CoA (R12049, EC 2.3.1.-). Catalysed by acyl carrier protein: KBP53_08260.
O-Phospho-L-serine => N-[(2S)-2-Amino-2-carboxyethyl]-L-glutamate. O-Phospho-L-serine + L-Glutamate <=> N-[(2S)-2-Amino-2-carboxyethyl]-L-glutamate + Orthophosphate (R11705, EC 2.5.1.140). Catalysed by N-(2-amino-2-carboxyethyl)-L-glutamate synthase: KBP53_05305.

Name of this pathway: Biosynthesis of various antibiotics - Corynebacterium genitalium
KEGG pathway cgp00998
Class: Metabolism > Biosynthesis of other secondary metabolites
